UDP-D-xylose and UDP-D-glucuronate biosynthesis

Organism: Homo sapiens
Source: HumanCyc 17.1
This pathway was predicted computationally in this organism.

Identifier: PWY-4821
Synonyms: UDP-glucuronate biosynthesis (from UDP-glucose); UDP-xylose biosynthesis; UDP-GlcA biosynthesis; UDP-glucuronic acid biosynthesis (from UDP-glucose); UDPXyl biosynthesis
Pathway class: UDP-sugar Biosynthesis
Evidence: computational

Reactions in order:
1. H2O + 2 NAD+ + UDP-D-glucose => 3 H+ + UDP-α-D-glucuronate + 2 NADH (EC 1.1.1.22; UGD-RXN)
   enzyme: UDP-glucose 6-dehydrogenase, encoded by UGDH
2. H+ + UDP-α-D-glucuronate => UDP-α-D-xylose + CO2 (EC 4.1.1.35; UDP-GLUCURONATE-DECARBOXYLASE-RXN)
   enzyme: UDP-glucuronic acid decarboxylase 1, encoded by UXS1

Genes (2): UGDH, UXS1
